CMP-3-deoxy-D-manno-octulosonate biosynthesis in Falsochrobactrum shanghaiense

Class: Nucleotide-sugar biosynthesis. Proteins placed by automatic annotation (unreviewed entries).

Sub-pathway: CMP-3-deoxy-D-manno-octulosonate from 3-deoxy-D-manno-octulosonate and CTP
Step 1 of 1: 3-deoxy-manno-octulosonate cytidylyltransferase (EC 2.7.7.38). Genes: kdsB (DKP76_02455, A0A316JCP5)
  3-deoxy-alpha-D-manno-oct-2-ulosonate + CTP = CMP-3-deoxy-beta-D-manno-octulosonate + diphosphate [RHEA:23448]
